One subsystem of Gut microbiome atlas model msp_0252, a genome-scale metabolic model of unclassified Ruminiclostridium (metagenomic species pangenome msp_0252): 17 reactions.
The model file names no subsystems; reactions are grouped by the subsystem or pathway that their identifiers have in BiGG, VMH, KEGG or MetaCyc, so a group may be only a fragment of its pathway.

1. beta-D-Glucoside glucohydrolase, EC 3.2.1.21
   H2O + CELB => 2 beta-D-Glucose  (cytosol)

2. 1,4-beta-D-Glucan glucohydrolase, EC 3.2.1.74, 3.2.1.21
   H2O + CELB => 2 D-Glucose  (cytosol)

3. Cellobiose:orthophosphate alpha-D-glucosyltransferase, EC 2.4.1.20
   Phosphate + H+ + CELB <=> D-Glucose + Glucose-1-phosphate  (cytosol)

4. Amylomaltase (maltotriose), EC 2.4.1.25
   Maltose + Amylotriose <=> D-Glucose + Maltotetraose  (cytosol)

5. Amylomaltase (maltotetraose), EC 2.4.1.25
   Maltose + Maltotetraose <=> D-Glucose + Maltopentaose  (cytosol)

6. Amylomaltase (maltopentaose), EC 2.4.1.25
   Maltose + Maltopentaose <=> D-Glucose + Maltohexaose  (cytosol)

7. ATP:alpha-D-glucose-1-phosphate adenyltransferase, EC 2.7.7.27
   ATP + Glucose-1-phosphate <=> PPi + ADPglucose  (cytosol)

8. 1,4-alpha-D-Glucan:orthophosphate alpha-D-glucosyltransferase, EC 2.4.1.1
   Phosphate + H+ + Starch <=> Glucose-1-phosphate + Amylose  (cytosol)

9. UDP-D-glucuronate carboxy-lyase, EC 4.1.1.35
   H+ + UDPglucuronate <=> CO2 + UDP-xylose  (cytosol)

10. beta-D-Glucose 1-phosphate 1,6-phosphomutase, EC 5.4.2.6
   beta-D-Glucose 1-phosphate <=> beta-D-Glucose 6-phosphate  (cytosol)

11. Sucrose 6-phosphate fructohydrolase, EC 3.2.1.26
   H2O + 6-Phosphosucrose => D-glucose-6-phosphate + D-Fructose  (cytosol)

12. Cyclomaltodextrin dextrin-hydrolase (decyclizing), EC 3.2.1.54
   H2O + Cyclomaltodextrin => Maltodextrin  (cytosol)

13. D-Glucoside glucohydrolase, EC 3.2.1.21
   H2O + D-Glucoside => D-Glucose + ROH  (cytosol)

14. 1,4-alpha-D-Glucan maltohydrolase, EC 3.2.1.2
   Starch => 4 D-Glucose + Maltose  (cytosol)

15. alpha-D-Glucoside glucohydrolase, EC 3.2.1.20
   H2O + Maltose => 2 D-Glucose  (cytosol)

16. Maltose alpha-D-glucosylmutase, EC 5.4.99.16
   Maltose <=> TRHL  (cytosol)

17. Protein-N(pai)-phosphohistidine:sugar N(pai)-phosphotransferase, EC 2.7.1.69
   H+ + Maltose + Protein N-pros-phosphohistidine => maltose-6-phosphate + Protein histidine  (cytosol)

Subsystem: Starch and sucrose metabolism